# Cell cycle organisation > mitosis and meiosis > meiotic recombination > meiotic crossover > class II interference-insensitive crossover pathway > MUS81-independent pathway > crosslink repair helicase (HRQ1)

Organism: Carica papaya
Source: MapMan bin assignment (PLAZA 5.0)

Genes assigned to this bin (1):
- Cpa.g.sc3.237

Identifier: 13.3.5.5.2.2.3
Parent bin: Cell cycle organisation > mitosis and meiosis > meiotic recombination > meiotic crossover > class II interference-insensitive crossover pathway > MUS81-independent pathway
